UDP-α-D-galacturonate biosynthesis II (from D-galacturonate)

Organism: Hordeum vulgare subsp. vulgare
Source: BarleyCyc enzyme list, placed on PMN pathways by enzyme name (computationally predicted pathway/genome database)

Identifier: PWY-4
Synonyms: UDP-D-galacturonate biosynthesis (salvage pathway)
Pathway class: UDP-sugar Biosynthesis
Linked pathways: UDP-α-D-galacturonate -> homogalacturonan biosynthesis
Evidence in the reference record: experimental
References: PMID 14479162, 13752745, 14479161

Summary (from the reference record of this pathway):
General Information: Galacturonate (GalA) is a major sugar residue of plant pectic polysaccharides and a minor component of some plant arabinogalactan proteins (Darvill et al., 1980; Yates et al., 1996). GalA is also found in various cell-surface polysaccharides of different Gram negative bacteria (for review see [PMID 15563616]). The existence of GalA is not restricted to Gram-negative bacteria being present in the capsular polysaccharide of the Gram-positive human pathogen type-I Streptococcus pneumoniae, as well as in certain polysaccharides of the Cyanobacterium spp.. The synthesis of GalA-containing polymers requires UDP-α-D-galacturonate (UDP-GalA). The formation of UDP-D-GalA occurs via two routes: a) a salvage pathway leading to the formation of UDP-D-GalA from free galacturonate (this pathway), and b) a de novo synthesis route involving the epimerisation of UDP-D-glucuronate by a UDP-D-glucuronate 4-epimerase (UDP-α-D-galacturonate biosynthesis I (from UDP-D-glucuronate)). In plants, the primary role of the sugar salvage pathways is presumed to be in the recycling of sugars derived from the turnover of macromolecules such as polysaccharides, galactolipids and proteoglycans, which have sugar components. Key Notes on the Enzymes: The galacturonokinase and UDP-D-galacturonate pyrophosphorylase activities characterizing this pathway have been found in plants from extracts of Phaseolus aureus; unfortunately, further enzymatic characterization is not available at this time.

Reactions in order:
1. aldehydo-D-galacturonate <=> D-galactopyranuronate (RXN-14753; spontaneous)
2. D-galactopyranuronate + ATP => H+ + α-D-galacturonate 1-phosphate + ADP (EC 2.7.1.44; GALACTURONOKINASE-RXN)
   enzyme: D-galacturonokinase, encoded by HORVU.MOREX.r3.2HG0192250
3. H+ + α-D-galacturonate 1-phosphate + UTP => UDP-α-D-galacturonate + diphosphate (RXN-3)
   no enzyme is linked to this step in the database

Genes (1): HORVU.MOREX.r3.2HG0192250
